L-cysteine biosynthesis in Anaerovibrio lipolyticus

Class: Amino-acid biosynthesis. Proteins placed by automatic annotation (unreviewed entries).

Sub-pathway: L-cysteine from L-serine
Step 2 of 2: cysteine synthase (EC 2.5.1.47). Genes: NZ47_04460 (A0A0B2K316)
  O-acetyl-L-serine + hydrogen sulfide = L-cysteine + acetate [RHEA:14829]

Not placed at a step:
Other members. Genes: NZ47_04720 (A0A0B2K2W4)
